IMP biosynthesis via de novo pathway in Aurantiacibacter gangjinensis

Class: Purine metabolism. Proteins placed by automatic annotation (unreviewed entries).

Sub-pathway: IMP from 5-formamido-1-(5-phospho-D-ribosyl)imidazole-4-carboxamide
Step 1 of 1: IMP cyclohydrolase (EC 3.5.4.10); phosphoribosylaminoimidazolecarboxamide formyltransferase (EC 2.1.2.3). Genes: purH (AAW01_07785, A0A0G9MLA6)
  IMP + H2O = 5-formamido-1-(5-phospho-D-ribosyl)imidazole-4-carboxamide [RHEA:18445]
  (6R)-10-formyltetrahydrofolate + 5-amino-1-(5-phospho-beta-D-ribosyl)imidazole-4-carboxamide = 5-formamido-1-(5-phospho-D-ribosyl)imidazole-4-carboxamide + (6S)-5,6,7,8-tetrahydrofolate [RHEA:22192]

Sub-pathway: N(1)-(5-phospho-D-ribosyl)glycinamide from 5-phospho-alpha-D-ribose 1-diphosphate
Step 1 of 2: amidophosphoribosyltransferase (EC 2.4.2.14). Genes: purF (AAW01_01550, A0A0G9MPV0)
  5-phospho-beta-D-ribosylamine + L-glutamate + diphosphate = 5-phospho-alpha-D-ribose 1-diphosphate + L-glutamine + H2O [RHEA:14905]
Step 2 of 2: phosphoribosylamine--glycine ligase (EC 6.3.4.13). Genes: purD (AAW01_08115, A0A0G9MQE2)
  5-phospho-beta-D-ribosylamine + glycine + ATP = N(1)-(5-phospho-beta-D-ribosyl)glycinamide + ADP + phosphate + H(+) [RHEA:17453]

Sub-pathway: N(2)-formyl-N(1)-(5-phospho-D-ribosyl)glycinamide from N(1)-(5-phospho-D-ribosyl)glycinamide (10-formyl THF route)
Step 1 of 1: phosphoribosylglycinamide formyltransferase 1 (EC 2.1.2.2). Genes: purN (AAW01_05030, A0A0G9MRE1)
  N(1)-(5-phospho-beta-D-ribosyl)glycinamide + (6R)-10-formyltetrahydrofolate = N(2)-formyl-N(1)-(5-phospho-beta-D-ribosyl)glycinamide + (6S)-5,6,7,8-tetrahydrofolate + H(+) [RHEA:15053]

Sub-pathway: N(2)-formyl-N(1)-(5-phospho-D-ribosyl)glycinamide from N(1)-(5-phospho-D-ribosyl)glycinamide (formate route)
Step 1 of 1: phosphoribosylglycinamide formyltransferase 2 (EC 6.3.1.21). Genes: purT (AAW01_06780, A0A0G9MKR0)
  N(1)-(5-phospho-beta-D-ribosyl)glycinamide + formate + ATP = N(2)-formyl-N(1)-(5-phospho-beta-D-ribosyl)glycinamide + ADP + phosphate + H(+) [RHEA:24829]

Sub-pathway: 5-amino-1-(5-phospho-D-ribosyl)imidazole from N(2)-formyl-N(1)-(5-phospho-D-ribosyl)glycinamide
Step 1 of 2: phosphoribosylformylglycinamidine synthase (EC 6.3.5.3). Genes: purS (AAW01_04965, A0A0G9MRF8), purL (AAW01_01930, A0A0G9MU04)
  N(2)-formyl-N(1)-(5-phospho-beta-D-ribosyl)glycinamide + L-glutamine + ATP + H2O = 2-formamido-N(1)-(5-O-phospho-beta-D-ribosyl)acetamidine + L-glutamate + ADP + phosphate + H(+) [RHEA:17129]
Step 1 of 2: phosphoribosylformylglycinamidine synthase (EC 6.3.5.3); glutaminase (EC 3.5.1.2). Genes: purQ (AAW01_04970, A0A0G9MRD4)
  N(2)-formyl-N(1)-(5-phospho-beta-D-ribosyl)glycinamide + L-glutamine + ATP + H2O = 2-formamido-N(1)-(5-O-phospho-beta-D-ribosyl)acetamidine + L-glutamate + ADP + phosphate + H(+) [RHEA:17129]
  L-glutamine + H2O = L-glutamate + NH4(+) [RHEA:15889]
Step 2 of 2: phosphoribosylformylglycinamidine cyclo-ligase (EC 6.3.3.1). Genes: purM (AAW01_05025, A0A0G9MSI3)
  2-formamido-N(1)-(5-O-phospho-beta-D-ribosyl)acetamidine + ATP = 5-amino-1-(5-phospho-beta-D-ribosyl)imidazole + ADP + phosphate + H(+) [RHEA:23032]

Sub-pathway: 5-amino-1-(5-phospho-D-ribosyl)imidazole-4-carboxylate from 5-amino-1-(5-phospho-D-ribosyl)imidazole (N5-CAIR route)
Step 1 of 2: 5-(carboxyamino)imidazole ribonucleotide synthase (EC 6.3.4.18). Genes: purK (AAW01_08790, A0A0G9MQU3)
  5-amino-1-(5-phospho-beta-D-ribosyl)imidazole + hydrogencarbonate + ATP = 5-carboxyamino-1-(5-phospho-D-ribosyl)imidazole + ADP + phosphate + 2 H(+) [RHEA:19317]
Step 2 of 2: 5-(carboxyamino)imidazole ribonucleotide mutase (EC 5.4.99.18). Genes: purE (AAW01_08795, A0A0G9MLZ7)
  5-carboxyamino-1-(5-phospho-D-ribosyl)imidazole + H(+) = 5-amino-1-(5-phospho-D-ribosyl)imidazole-4-carboxylate [RHEA:13193]

Sub-pathway: 5-amino-1-(5-phospho-D-ribosyl)imidazole-4-carboxamide from 5-amino-1-(5-phospho-D-ribosyl)imidazole-4-carboxylate
Step 1 of 2: phosphoribosylaminoimidazolesuccinocarboxamide synthase (EC 6.3.2.6). Genes: purC (AAW01_04950, A0A0G9MRX7)
  5-amino-1-(5-phospho-D-ribosyl)imidazole-4-carboxylate + L-aspartate + ATP = (2S)-2-[5-amino-1-(5-phospho-beta-D-ribosyl)imidazole-4-carboxamido]succinate + ADP + phosphate + 2 H(+) [RHEA:22628]
Step 2 of 2: adenylosuccinate lyase (EC 4.3.2.2). Genes: AAW01_00980 (A0A0G9MPL9)
  N(6)-(1,2-dicarboxyethyl)-AMP = fumarate + AMP [RHEA:16853]
  (2S)-2-[5-amino-1-(5-phospho-beta-D-ribosyl)imidazole-4-carboxamido]succinate = 5-amino-1-(5-phospho-beta-D-ribosyl)imidazole-4-carboxamide + fumarate [RHEA:23920]
